3-deoxy-D-manno-octulosonate biosynthesis in Aeromonas cavernicola

Class: Carbohydrate biosynthesis. Proteins placed by automatic annotation (unreviewed entries).

Sub-pathway: 3-deoxy-D-manno-octulosonate from D-ribulose 5-phosphate
Step 2 of 3: 3-deoxy-8-phosphooctulonate synthase (EC 2.5.1.55). Genes: kdsA (CUC53_17630, A0A2H9U0G8), kdsA (CUC53_15200, A0A2H9U1L6)
  D-arabinose 5-phosphate + phosphoenolpyruvate + H2O = 3-deoxy-alpha-D-manno-2-octulosonate-8-phosphate + phosphate [RHEA:14053]
